MapMan bin: Cell wall organisation > hemicellulose > arabinogalactan > modification > beta-1,3-galactosidase (GH43)
Species: Lolium perenne
Database: MapMan bin assignment (PLAZA 5.0)
Identifier: 21.2.5.2.1
Parent bin: Cell wall organisation > hemicellulose > arabinogalactan > modification

Genes assigned to this bin (2):
- V3.Lp_chr3_0G18402
- V3.Lp_chr4_0G24386
